Organism: Corallococcus interemptor. Proteins placed by automatic annotation (unreviewed entries).

Other members. Genes: acpP (D7X96_24470, A0A3A8Q8N1)

Pathway: KDO(2)-lipid A biosynthesis (glycolipid biosynthesis) in Corallococcus interemptor.
